One subsystem of EMBL GEMs Xanthomonas fragariae, a genome-scale metabolic model of Xanthomonas fragariae: 4 reactions and 6 genes.
The model file names no subsystems; reactions are grouped by the subsystem or pathway that their identifiers have in BiGG, VMH, KEGG or MetaCyc, so a group may be only a fragment of its pathway.

reaction | equation | compartment | EC | gene rule | PMID
Glutamine synthetase | ATP + L-Glutamate + Ammonium => ADP + L-Glutamine + H+ + Phosphate | cytosol | 6.3.1.2 | glnA or PD885_RS08030 | -
Glutamate synthase (NADPH) | 2-Oxoglutarate + L-Glutamine + H+ + Nicotinamide adenine dinucleotide phosphate - reduced => 2 L-Glutamate + Nicotinamide adenine dinucleotide phosphate | cytosol | 1.4.1.13 | PD885_RS00590 and gltB | -
Glutamate Decarboxylase | L-Glutamate + H+ => 4-Aminobutanoate + CO2 | cytosol | 4.1.1.15 | speA | -
Glutamate dehydrogenase  NAD | L-Glutamate + H2O + Nicotinamide adenine dinucleotide => 2-Oxoglutarate + H+ + Nicotinamide adenine dinucleotide - reduced + Ammonium | cytosol | 1.4.1.4 | PD885_RS08115 | -

Genes: glnA, PD885_RS08030, speA, PD885_RS08115, PD885_RS00590, gltB

Subsystem: Glutamate metabolism